Protein degradation > peptide tagging > Ubiquitin (UBQ)-anchor addition (ubiquitylation) > UBC-conjugating E2 protein
Chondrus crispus, MapMan bin assignment (Mercator4 X4, Ensembl Plants 39)

Identifier: 19.4.1.4
Parent bin: Protein degradation > peptide tagging > Ubiquitin (UBQ)-anchor addition (ubiquitylation)

Genes assigned to this bin (6):
- CHC_T00004841001 (hypothetical protein)
- CHC_T00005234001 (hypothetical protein)
- CHC_T00005531001 (hypothetical protein)
- CHC_T00008443001 (ubiquitin conjugating enzyme E2)
- CHC_T00009358001 (Ubiquitin-conjugating enzyme, E2)
- CHC_T00010346001 (ubiquitin-conjugating enzyme E2)
